L-lysine degradation via saccharopine pathway in Chryseobacterium polytrichastri

Class: Amino-acid degradation. Proteins placed by automatic annotation (unreviewed entries).

Sub-pathway: glutaryl-CoA from L-lysine
Step 6 of 6: dihydrolipoyllysine-residue succinyltransferase (EC 2.3.1.61). Genes: SAMN05444267_102216 (A0A1M7CFH3)
  N(6)-[(R)-dihydrolipoyl]-L-lysyl-[protein] + succinyl-CoA = N(6)-[(R)-S(8)-succinyldihydrolipoyl]-L-lysyl-[protein] + CoA [RHEA:15213]
